Organism: Homo sapiens
Evidence: text mining, prediction, high-throughput screens or automatic expansion of pathway diagrams; not curated as such by hand

Text-mined or predicted regulation:
- Transcription factors without a cited paper, each regulates transcription of [this gene product]: CTCF, ZNF263 [PAZAR, DoRothEA confidence D]

Target: TRGV2
Identifier: A0A075B6R0
Protein name: T cell receptor gamma variable 2